Organism: Advenella kashmirensis WT001. Proteins placed by automatic annotation (unreviewed entries).

Member: lipid IVA 3-deoxy-D-manno-octulosonic acid transferase (EC 2.4.99.12). Genes: TKWG_04365 (I3U8S4)
  lipid IVA (E. coli) + CMP-3-deoxy-beta-D-manno-octulosonate = alpha-Kdo-(2->6)-lipid IVA (E. coli) + CMP + H(+) [RHEA:28066]
Member: 3-deoxy-D-manno-octulosonic acid kinase (EC 2.7.1.166). Genes: kdkA (TKWG_15535, I3UDL4)
  an alpha-Kdo-(2->6)-lipid IVA + ATP = a 4-O-phospho-alpha-Kdo-(2->6)-lipid IVA + ADP + H(+) [RHEA:74271]

Pathway: LPS core biosynthesis (bacterial outer membrane biogenesis) in Advenella kashmirensis WT001.
